One subsystem of Gut microbiome atlas model msp_0393, a genome-scale metabolic model of unclassified Ruminococcaceae (metagenomic species pangenome msp_0393): 40 reactions.
The model file names no subsystems; reactions are grouped by the subsystem or pathway that their identifiers have in BiGG, VMH, KEGG or MetaCyc, so a group may be only a fragment of its pathway.

- ATP + Acetyl-CoA + H2CO3 <-> ADP + Phosphate + H+ + Malonyl-CoA in the cytosol. Acetyl-CoA:carbon-dioxide ligase (ADP-forming) (EC 6.4.1.2), no gene assigned.
- Malonyl-CoA + ACP <-> CoA + Malonyl-acyl-carrierprotein- in the cytosol. malonyl-ACP:[acyl-carrier-protein] transferase (EC 2.3.1.0, 2.3.1.39, 2.3.1.85, 2.3.1.86), no gene assigned.
- H+ + Octanoyl-ACP + Malonyl-acyl-carrierprotein- -> CO2 + 3-oxodecanoyl-acp + ACP in the cytosol. Octanoyl-[acyl-carrier protein]:malonyl-[acyl-carrier-protein] (EC 2.3.1.41, 2.3.1.85, 2.3.1.86, 2.3.1.179, 2.3.1.180), no gene assigned.
- NADPH + H+ + 3-oxodecanoyl-acp -> NADP + (R)-3-Hydroxydecanoyl-[acyl-carrier protein] in the cytosol. (3R)-3-Hydroxydecanoyl-[acyl-carrier-protein]:NADP+ oxidoreductase (EC 1.1.1.100, 2.3.1.85, 2.3.1.86), no gene assigned.
- (R)-3-Hydroxydecanoyl-[acyl-carrier protein] <-> H2O + (2E)-Decenoyl-[acp] in the cytosol. (3R)-3-Hydroxybutanoyl-[acyl-carrier-protein] hydro-lyase (EC 2.3.1.85, 2.3.1.86, 4.2.1.58, 4.2.1.60, 4.2.1.61), no gene assigned.
- NADH + H+ + (2E)-Decenoyl-[acp] -> NAD + Decanoyl-ACP in the cytosol. Decanoyl-[acyl-carrier protein]:malonyl-CoA (EC 1.3.1.9, 2.3.1.86), no gene assigned.
- H+ + Decanoyl-ACP + Malonyl-acyl-carrierprotein- -> CO2 + 3-oxododecanoyl-acp + ACP in the cytosol. Decanoyl-[acyl-carrier protein]:malonyl-[acyl-carrier-protein] (EC 2.3.1.41, 2.3.1.85, 2.3.1.86, 2.3.1.179, 2.3.1.180), no gene assigned.
- NADPH + H+ + 3-oxododecanoyl-acp -> NADP + D-3-Hydroxydodecanoyl-[acp] in the cytosol. (3R)-3-Hydroxydodecanoyl-[acyl-carrier-protein]:NADP+ oxidoreductase (EC 1.1.1.100, 2.3.1.85, 2.3.1.86), no gene assigned.
- D-3-Hydroxydodecanoyl-[acp] <-> H2O + (2E)-Dodecenoyl-[acp] in the cytosol. (3R)-3-Hydroxybutanoyl-[acyl-carrier-protein] hydro-lyase (EC 2.3.1.85, 2.3.1.86, 4.2.1.58, 4.2.1.60, 4.2.1.61), no gene assigned.
- NADH + H+ + (2E)-Dodecenoyl-[acp] -> NAD + Dodecanoyl-ACP in the cytosol. Dodecanoyl-[acyl-carrier protein]:malonyl-CoA (EC 1.3.1.9, 2.3.1.86), no gene assigned.
- H+ + Dodecanoyl-ACP + Malonyl-acyl-carrierprotein- -> CO2 + 3-oxotetradecanoyl-acp + ACP in the cytosol. dodecanoyl-[acyl-carrier-protein]:malonyl-[acyl-carrier-protein] (EC 2.3.1.41, 2.3.1.85, 2.3.1.86, 2.3.1.179, 2.3.1.180), no gene assigned.
- NADPH + H+ + 3-oxotetradecanoyl-acp -> NADP + HMA in the cytosol. (3R)-3-Hydroxytetradecanoyl-[acyl-carrier-protein]:NADP+ (EC 1.1.1.100, 2.3.1.85, 2.3.1.86), no gene assigned.
- HMA <-> H2O + (2E)-Tetradecenoyl-[acp] in the cytosol. (3R)-3-Hydroxypalmitoyl-[acyl-carrier-protein] hydro-lyase (EC 2.3.1.85, 2.3.1.86, 4.2.1.61), no gene assigned.
- NADH + H+ + (2E)-Tetradecenoyl-[acp] -> NAD + Myristoyl-ACP in the cytosol. Tetradecanoyl-[acyl-carrier protein]:malonyl-CoA (EC 1.3.1.9, 2.3.1.86), no gene assigned.
- H+ + Myristoyl-ACP + Malonyl-acyl-carrierprotein- -> CO2 + 3-oxohexadecanoyl-acp + ACP in the cytosol. Tetradecanoyl-[acyl-carrier protein]:malonyl-[acyl-carrier-protein] (EC 2.3.1.41, 2.3.1.85, 2.3.1.86, 2.3.1.179, 2.3.1.180), no gene assigned.
- NADPH + H+ + 3-oxohexadecanoyl-acp -> NADP + R-3-hydroxypalmitoyl-acyl-carrierprotein- in the cytosol. (3R)-3-Hydroxypalmitoyl-[acyl-carrier-protein]:NADP+ oxidoreductase (EC 1.1.1.100, 2.3.1.85, 2.3.1.86), no gene assigned.
- R-3-hydroxypalmitoyl-acyl-carrierprotein- <-> H2O + (2E)-Hexadecenoyl-[acp] in the cytosol. (3R)-3-Hydroxypalmitoyl-[acyl-carrier-protein] hydro-lyase (EC 2.3.1.85, 2.3.1.86, 4.2.1.61), no gene assigned.
- NADH + H+ + (2E)-Hexadecenoyl-[acp] -> NAD + hexadecanoyl-acp in the cytosol. Hexadecanoyl-[acyl-carrier protein]:malonyl-CoA (EC 1.3.1.9, 2.3.1.86), no gene assigned.
- H2O + hexadecanoyl-acp -> H+ + Palmitate + ACP in the cytosol. Oleoyl-[acyl-carrier-protein] hydrolase (EC 2.3.1.85, 3.1.2.14), no gene assigned.
- ATP + CoA + H+ + Palmitate -> PPi + AMP + Palmitoyl-CoA in the cytosol. Palmitate:CoA ligase (AMP-forming) (EC 6.2.1.3), no gene assigned.
- H2O + Myristoyl-ACP -> H+ + Myristic acid + ACP in the cytosol. fatty-acyl-ACP hydrolase (EC 3.1.2.14), no gene assigned.
- H2O + Dodecanoyl-ACP -> H+ + ddca + ACP in the cytosol. Dodecanoyl-[acyl-carrier-protein] hydrolase (EC 3.1.2.21, 3.1.2.14), no gene assigned.
- H2O + Decanoyl-ACP -> H+ + Decanoate + ACP in the cytosol. fatty-acyl-ACP hydrolase (EC 3.1.2.14, 3.1.2.-), no gene assigned.
- H+ + Butyryl-ACP + Malonyl-acyl-carrierprotein- -> CO2 + 3-Oxohexanoyl-[acp] + ACP in the cytosol. butyryl-[acyl-carrier protein]:malonyl-[acyl-carrier-protein] (EC 2.3.1.41, 2.3.1.85, 2.3.1.86, 2.3.1.179, 2.3.1.180), no gene assigned.
- NADPH + H+ + 3-Oxohexanoyl-[acp] -> NADP + D-3-Hydroxyhexanoyl-[acp] in the cytosol. (3R)-3-Hydroxyhexanoyl-[acyl-carrier-protein]:NADP+ oxidoreductase (EC 1.1.1.100, 2.3.1.85, 2.3.1.86), no gene assigned.
- D-3-Hydroxyhexanoyl-[acp] <-> H2O + (2E)-Hexenoyl-[acp] in the cytosol. (3R)-3-Hydroxybutanoyl-[acyl-carrier-protein] hydro-lyase (EC 2.3.1.85, 2.3.1.86, 4.2.1.58), no gene assigned.
- NADH + H+ + (2E)-Hexenoyl-[acp] -> NAD + Hexanoyl-ACP in the cytosol. Hexanoyl-[acyl-carrier protein]:malonyl-CoA (EC 1.3.1.9, 2.3.1.86), no gene assigned.
- H+ + Hexanoyl-ACP + Malonyl-acyl-carrierprotein- -> CO2 + 3-oxooctanoyl-acp + ACP in the cytosol. hexanoyl-[acyl-carrier protein]:malonyl-[acyl-carrier-protein] (EC 2.3.1.41, 2.3.1.85, 2.3.1.86, 2.3.1.179, 2.3.1.180), no gene assigned.
- NADPH + H+ + 3-oxooctanoyl-acp -> NADP + (R)-3-Hydroxyoctanoyl-[acyl-carrier protein] in the cytosol. (3R)-3-Hydroxyoctanoyl-[acyl-carrier-protein]:NADP+ oxidoreductase (EC 1.1.1.100, 2.3.1.85, 2.3.1.86), no gene assigned.
- (R)-3-Hydroxyoctanoyl-[acyl-carrier protein] <-> H2O + (2E)-Octenoyl-[acp] in the cytosol. (3R)-3-Hydroxybutanoyl-[acyl-carrier-protein] hydro-lyase (EC 2.3.1.85, 2.3.1.86, 4.2.1.58, 4.2.1.59, 4.2.1.61), no gene assigned.
- NADH + H+ + (2E)-Octenoyl-[acp] -> NAD + Octanoyl-ACP in the cytosol. Octanoyl-[acyl-carrier protein]:malonyl-CoA (EC 1.3.1.9, 2.3.1.86), no gene assigned.
- H2O + Octanoyl-ACP -> H+ + octanoate + ACP in the cytosol. fatty-acyl-ACP hydrolase (EC 3.1.2.14, 3.1.2.-), no gene assigned.
- H+ + Malonyl-acyl-carrierprotein- + Acetyl-ACP -> CO2 + Acetoacetyl-ACP + ACP in the cytosol. Acyl-[acyl-carrier-protein]:malonyl-[acyl-carrier-protein] (EC 2.3.1.41, 2.3.1.85, 2.3.1.86, 2.3.1.179, 2.3.1.180), no gene assigned.
- NADP + (R)-3-Hydroxybutanoyl-[acyl-carrier protein] <-> NADPH + H+ + Acetoacetyl-ACP in the cytosol. (3R)-3-Hydroxybutanoyl-[acyl-carrier protein]:NADP+ oxidoreductase (EC 1.1.1.100, 2.3.1.85, 2.3.1.86), no gene assigned.
- (R)-3-Hydroxybutanoyl-[acyl-carrier protein] <-> H2O + But-2-enoyl-[acyl-carrier protein] in the cytosol. (3R)-3-Hydroxybutanoyl-[acyl-carrier-protein] hydro-lyase (EC 4.2.1.58), no gene assigned.
- NADH + H+ + But-2-enoyl-[acyl-carrier protein] -> NAD + Butyryl-ACP in the cytosol. Butyryl-[acyl-carrier protein]:malonyl-CoA (EC 1.3.1.9, 2.3.1.86), no gene assigned.
- NADPH + H+ + 3-Oxostearoyl-[acp] -> NADP + 3-Hydroxystearoyl-[acp] in the cytosol. 3oxoacyl-acp reductase (c18:0) (EC 1.1.1.100), no gene assigned.
- H2O + (2E)-Octadecenoyl-[acp] -> 3-Hydroxystearoyl-[acp] in the cytosol. 3hydroxyacyl-acp dehydratase (c18:0) (EC 4.2.1.-), no gene assigned.
- NADH + H+ + (2E)-Octadecenoyl-[acp] -> NAD + Stearoyl-[acyl-carrier protein] in the cytosol. rxn07579 (EC 1.3.1.-), no gene assigned.
- H2O + Octadecanoyl-ACP -> H+ + ocdca + ACP in the cytosol. fatty-acyl-ACP hydrolase (EC 3.1.2.14), no gene assigned.

Subsystem: Fatty acid biosynthesis